Spermidine biosynthesis in Hydrogenoanaerobacterium saccharovorans

Class: Amine and polyamine biosynthesis. Proteins placed by automatic annotation (unreviewed entries).

Sub-pathway: spermidine from putrescine
Step 1 of 1: spermidine synthase (EC 2.5.1.16). Genes: speE (SAMN05216180_1357, A0A1H8AI73)
  S-adenosyl 3-(methylsulfanyl)propylamine + putrescine = S-methyl-5'-thioadenosine + spermidine + H(+) [RHEA:12721]
